Phospholipid metabolism in Franzmannia pantelleriensis

Class: Lipid metabolism. Proteins placed by automatic annotation (unreviewed entries).

Member: acyl phosphate:glycerol-3-phosphate acyltransferase (EC 2.3.1.275). Genes: plsY (SAMN05192555_108221, A0A1G9PW48)
  an acyl phosphate + sn-glycerol 3-phosphate = a 1-acyl-sn-glycero-3-phosphate + phosphate [RHEA:34075]
Member: phosphate acyltransferase (EC 2.3.1.274). Genes: plsX (SAMN05192555_107241, A0A1G9NSE5)
  a fatty acyl-[ACP] + phosphate = an acyl phosphate + holo-[ACP] [RHEA:42292]
